L-arginine biosynthesis in Flavobacterium indicum GPTSA100-9 = DSM 17447

Class: Amino-acid biosynthesis. Proteins placed by automatic annotation (unreviewed entries).

Sub-pathway: carbamoyl phosphate from bicarbonate
Step 1 of 1: carbamoyl-phosphate synthase (glutamine-hydrolyzing) (EC 6.3.5.5). Genes: carA (KQS_02950, H8XSJ6)
  hydrogencarbonate + L-glutamine + 2 ATP + H2O = carbamoyl phosphate + L-glutamate + 2 ADP + phosphate + 2 H(+) [RHEA:18633]
  L-glutamine + H2O = L-glutamate + NH4(+) [RHEA:15889]
